MapMan bin: Amino acid metabolism > biosynthesis > glutamate family > glutamate-derived amino acids > arginine > carbamoyl phosphate synthetase heterodimer
Species: Triticum aestivum
Database: MapMan bin assignment (PLAZA 5.0)
Identifier: 4.1.1.1.2.1
Parent bin: Amino acid metabolism > biosynthesis > glutamate family > glutamate-derived amino acids > arginine
Child terms with annotated genes: Amino acid metabolism > biosynthesis > glutamate family > glutamate-derived amino acids > arginine > carbamoyl phosphate synthetase heterodimer > large subunit (3); Amino acid metabolism > biosynthesis > glutamate family > glutamate-derived amino acids > arginine > carbamoyl phosphate synthetase heterodimer > small subunit (3)

Amino acid metabolism > biosynthesis > glutamate family > glutamate-derived amino acids > arginine > carbamoyl phosphate synthetase heterodimer > large subunit (3):
LOC123078414 LOC123061334 LOC123069957

Amino acid metabolism > biosynthesis > glutamate family > glutamate-derived amino acids > arginine > carbamoyl phosphate synthetase heterodimer > small subunit (3):
LOC123103246, LOC123120553, LOC123111435
